Pathway: Longevity regulating pathway - multiple species - Condylostylus longicornis
KEGG pathway clon04213
Organism: Condylostylus longicornis (Eukaryotes > Animals > Insects > Diptera)
The steps and any description are KEGG's general ones. This genome's genes are matched to them by orthology.
Class: Organismal Systems > Aging

Aging is a complex process of accumulation of molecular, cellular, and organ damage, leading to loss of function and increased vulnerability to disease and death. Despite the complexity of aging, recent work has shown that dietary restriction (DR) and genetic down-regulation of nutrient-sensing pathways, namely IIS (insulin/insulin-like growth factor signalling) and TOR (target-of- rapamycin) can substantially increase healthy life span of laboratory model organisms. These nutrient signaling pathways are conserved in various organisms. In worms, flies, and mammals, DR reduces signalling through IIS/TOR pathways, deactivating the PI3K/Akt/TOR intracellular signalling cascade and consequently activating the antiaging FOXO family transcription factor(s). In yeast, the effects of DR on life- span extension are associated with reduced activities of the TOR/Sch9 and Ras/PKA pathways and require the serine-threonine kinase Rim15 and transcription factors Gis1 and Msn2/4. These transcription factors (FOXO, DAF-16, Gis1, and Msn2/4) transactivate genes involved in resistance to oxidative stress, energy metabolism, DNA damage repair, glucose metabolism, autophagy and protection of proteins by chaperones.

[Interactions and regulation (reference wiring, genes placed by orthology)]
* 129614270 [IGF1R] activates Ras85D.
* Ras85D activates Pi3K92E/Pi3K21B.
* Pi3K92E/Pi3K21B activates Phosphatidylinositol-3,4,5-trisphosphate.
* Phosphatidylinositol-3,4,5-trisphosphate activates Akt/129617563 [AKT].
* Akt/129617563 [AKT] activates rut group (rut, Adcy2, Ac3, Adcy8, Ac13E).
* Akt/129617563 [AKT] activates Tor/raptor by phosphorylation.
* Akt/129617563 [AKT] indirectly activates AMPKalpha/alc.
* rut group activates 3',5'-Cyclic AMP.
* 3',5'-Cyclic AMP activates Pka-C1.
* AMPKalpha/alc inhibits Tor/raptor.
* Tor/raptor activates S6k by phosphorylation.
* Ilp7/129613831 [INS]/129613867 [INS] activates 129614270 [IGF1R].
* 129614270 [IGF1R] activates Pi3K92E/Pi3K21B.
* Tor/raptor inhibits Thor.
* Thor induces expression of Sod2 group (Sod2, Sod3, Sod1, 129616158 [SOD1]) and Hsc70-2 group (Hsc70-2, Hsc70-4, l(2)efl, 129607233 [HSPA1_6_8], 129618387 [HSPA1_6_8], 129607543 [HSPA1_6_8], 129607544 [HSPA1_6_8], 129607578 [HSPA1_6_8], 129608921 [CRYAB], 129611571 [CRYAB]).
* HDAC1/129617856 [HDAC1_2] indirectly inhibits Sirt1.
* Pi3K92E activates Phosphatidylinositol-3,4,5-trisphosphate.
* S6k inhibits fkh.
* fkh induces expression of Sod2 and 129610474 [katE]/129617772 [katE].
* Ras85D activates ACXD.
* ACXD activates 3',5'-Cyclic AMP.

[Genes]
* 129613831: uncharacterized protein LOC129613831 [K04526]
* 129613867: probable insulin-like peptide 5 [K04526]
* 129614270: insulin-like receptor [K05087; EC 2.7.10.1]
* Ras85D (129607835): ras-like protein 1 [K07827]
* Pi3K92E (129607237): phosphatidylinositol 4,5-bisphosphate 3-kinase catalytic subunit beta isoform [K00922; EC 2.7.1.153]
* Pi3K21B (129613108): phosphatidylinositol 3-kinase regulatory subunit alpha [K02649]
* Akt (129608186): RAC serine/threonine-protein kinase isoform X1 [K04456; EC 2.7.11.1]
* 129617563: serine/threonine-protein kinase Sgk2-like [K04456; EC 2.7.11.1]
* rut (129619147): Ca(2+)/calmodulin-responsive adenylate cyclase isoform X1 [K08041; EC 4.6.1.1]
* Adcy2 (129613622): adenylate cyclase type 2 isoform X1 [K08042; EC 4.6.1.1]
* Ac3 (129615862): adenylate cyclase type 3 [K08043; EC 4.6.1.1]
* Adcy8 (129606790): adenylyl cyclase 78C [K08048; EC 4.6.1.1]
* Ac13E (129605341): adenylate cyclase type 9 [K08049; EC 4.6.1.1]
* Pka-C1 (129616586): cAMP-dependent protein kinase catalytic subunit 1 isoform X1 [K04345; EC 2.7.11.11]
* Sod2 (129613365): superoxide dismutase [Mn], mitochondrial [K04564; EC 1.15.1.1]
* 129610474: catalase [K03781; EC 1.11.1.6]
* 129617772: LOW QUALITY PROTEIN: peroxisomal catalase-like [K03781; EC 1.11.1.6]
* Atg5 (129611313): autophagy protein 5 [K08339]
* AMPKalpha (129611303): 5'-AMP-activated protein kinase catalytic subunit alpha-2 [K07198; EC 2.7.11.31]
* alc (129615291): 5'-AMP-activated protein kinase subunit beta-1 [K07199]
* Tor (129608342): serine/threonine-protein kinase Tor [K07203; EC 2.7.11.1]
* raptor (129613790): regulatory-associated protein of mTOR [K07204]
* S6k (129606583): ribosomal protein S6 kinase beta-2 isoform X1 [K04688; EC 2.7.11.1]
* Sirt1 (129608731): NAD-dependent histone deacetylase sirtuin-1 [K11411; EC 2.3.1.286]
* Ilp7 (129605699): probable insulin-like peptide 7 [K19805]
* Sod3 (129607292): extracellular superoxide dismutase [Cu-Zn] [K04565; EC 1.15.1.1]
* Sod1 (129613547): superoxide dismutase [Cu-Zn] [K04565; EC 1.15.1.1]
* 129616158: superoxide dismutase [Cu-Zn] [K04565; EC 1.15.1.1]
* Thor (129615068): eukaryotic translation initiation factor 4E-binding protein [K18644]
* 129607233: major heat shock 70 kDa protein Ba isoform X1 [K03283]
* 129618387: LOW QUALITY PROTEIN: heat shock 70 kDa protein-like [K03283]
* 129607543: major heat shock 70 kDa protein Ba-like [K03283]
* 129607544: major heat shock 70 kDa protein Ba-like isoform X1 [K03283]
* 129607578: major heat shock 70 kDa protein Ba-like [K03283]
* Hsc70-2 (129608415): heat shock 70 kDa protein cognate 2 [K03283]
* Hsc70-4 (129613095): heat shock 70 kDa protein cognate 4 [K03283]
* 129608921: heat shock protein 27-like [K09542]
* l(2)efl (129611198): protein lethal(2)essential for life [K09542]
* 129611571: heat shock protein 26-like [K09542]
* HDAC1 (129613474): histone deacetylase HDAC1 isoform X1 [K06067; EC 3.5.1.98]
* 129617856: uncharacterized protein LOC129617856 [K06067; EC 3.5.1.98]
* fkh (129606984): protein fork head [K08035]
* ACXD (129612838): adenylyl cyclase X E [K01768; EC 4.6.1.1]
